# mTOR signaling pathway - Gallus gallus (chicken)
KEGG pathway gga04150
Organism: Gallus gallus (chicken) (Eukaryotes > Animals > Birds > Galliformes)
Genes are placed on KEGG's reference pathway by orthology. The organism may not use every step.
Class: Environmental Information Processing > Signal transduction

The mammalian (mechanistic) target of rapamycin (mTOR) is a highly conserved serine/threonine protein kinase, which exists in two complexes termed mTOR complex 1 (mTORC1) and 2 (mTORC2). mTORC1 contains mTOR, Raptor, PRAS40, Deptor, mLST8, Tel2 and Tti1. mTORC1 is activated by the presence of growth factors, amino acids, energy status, stress and oxygen levels to regulate several biological processes, including lipid metabolism, autophagy, protein synthesis and ribosome biogenesis. On the other hand, mTORC2, which consists of mTOR, mSin1, Rictor, Protor, Deptor, mLST8, Tel2 and Tti1, responds to growth factors and controls cytoskeletal organization, metabolism and survival.

Genes
SLC7A5 (415832): large neutral amino acids transporter small subunit 1 [K13780]
SLC38A9 (427139): sodium-coupled neutral amino acid transporter 9 isoform X1 [K14995]
ATP6V1A (395821): V-type proton ATPase catalytic subunit [K02145; EC 7.1.2.2]
ATP6V1AL (776719): V-type proton ATPase catalytic subunit A-like [K02145; EC 7.1.2.2]
ATP6V1B2 (395497): V-type proton ATPase subunit [K02147]
ATP6V1C2 (421939): V-type proton ATPase subunit [K02148]
